Methylglyoxal degradation in Duganella aquatilis

Class: Secondary metabolite metabolism. Proteins placed by automatic annotation (unreviewed entries).

Sub-pathway: (R)-lactate from methylglyoxal
Step 1 of 2: lactoylglutathione lyase (EC 4.4.1.5). Genes: gloA (GJ698_18655, A0A844D7Y7)
  (R)-S-lactoylglutathione = methylglyoxal + glutathione [RHEA:19069]
Step 2 of 2: hydroxyacylglutathione hydrolase (EC 3.1.2.6). Genes: gloB (GJ698_10765, A0A844CUX1)
  an S-(2-hydroxyacyl)glutathione + H2O = a 2-hydroxy carboxylate + glutathione + H(+) [RHEA:21864]
